Pathway: Porphyrin metabolism - Parerythrobacter aurantius
KEGG pathway paui00860
Organism: Parerythrobacter aurantius (Prokaryotes > Bacteria > Alphaproteobacteria > Parerythrobacter)
Derived from the reference map by orthology, which does not show that the pathway is active here.
Only part of this genome's gene assignments is listed here.
Class: Metabolism > Metabolism of cofactors and vitamins

Porphyrins are a group of chemical compounds with the backbone ring structure consisting of four linked pyrrole units. Metal complexes of porphyrins, as well as those of corrinoids with the one-carbon shorter ring structure, play important biological roles. They include iron-containing heme, magnesium-containing chlorophyll, nickel-containing coenzyme F430 and cobalt-containing cobamide (such as vitamin B12 coenzyme) as shown in this map.

Heme biosynthesis, plants and bacteria, glutamate => heme (module M00121, partly present):
1. L-Glutamate => L-Glutamyl-tRNA(Glu). tRNA(Glu) + L-Glutamate + ATP <=> L-Glutamyl-tRNA(Glu) + Diphosphate + AMP (R05578, EC 6.1.1.17). Catalysed by glutamyl-tRNA synthetase: gltX (WAB17_04705), gltX (WAB17_11655).
2. L-Glutamyl-tRNA(Glu) => (S)-4-Amino-5-oxopentanoate. Reaction R04109.
3. (S)-4-Amino-5-oxopentanoate => 5-Aminolevulinate. Reaction R02272.
4. 5-Aminolevulinate => Porphobilinogen. 2 5-Aminolevulinate <=> Porphobilinogen + 2 H2O (R00036, EC 4.2.1.24). Catalysed by porphobilinogen synthase: hemB (WAB17_06265).
5. Porphobilinogen => Hydroxymethylbilane. Reaction R00084.
6. Hydroxymethylbilane => Uroporphyrinogen III. Reaction R03165.
7. Uroporphyrinogen III => Coproporphyrinogen III. Uroporphyrinogen III <=> Coproporphyrinogen III + 4 CO2 (R03197, EC 4.1.1.37). Catalysed by uroporphyrinogen decarboxylase: hemE (WAB17_06095).
8. Coproporphyrinogen III => Protoporphyrinogen IX. Coproporphyrinogen III + Oxygen <=> Protoporphyrinogen IX + 2 CO2 + 2 H2O (R03220, EC 1.3.3.3). Catalysed by coproporphyrinogen III oxidase: hemF (WAB17_08865).
9. Protoporphyrinogen IX => Protoporphyrin. Reaction R03222 or R09489 or R12605.
10. Protoporphyrin => Heme. Protoporphyrin + Fe2+ <=> Heme + 2 H+ (R00310, EC 4.98.1.1). Catalysed by protoporphyrin/coproporphyrin ferrochelatase: hemH (WAB17_07970).

Further reactions:
* Hydrogenobyrinate a,c diamide => Cob(II)yrinate a,c diamide. Hydrogenobyrinate a,c diamide + Cobalt ion + ATP + H2O <=> Cob(II)yrinate a,c diamide + Orthophosphate + ADP + H+ (R05227, EC 6.6.1.2). Catalysed by cobaltochelatase CobS: cobS (WAB17_00820); cobaltochelatase CobT: cobT (WAB17_09580).
* Coproporphyrin III => Fe-coproporphyrin III. Fe-coproporphyrin III + 2 H+ <=> Coproporphyrin III + Fe2+ (R11329, EC 4.99.1.9). Catalysed by protoporphyrin/coproporphyrin ferrochelatase: hemH.
* Glycine => 5-Aminolevulinate. Succinyl-CoA + Glycine <=> 5-Aminolevulinate + CoA + CO2 (R00830, EC 2.3.1.37). Catalysed by 5-aminolevulinate synthase: hemA (WAB17_03870), hemA (WAB17_13465).
* Uroporphyrinogen I => Coproporphyrinogen I. Uroporphyrinogen I <=> Coproporphyrinogen I + 4 CO2 (R04972, EC 4.1.1.37). Catalysed by uroporphyrinogen decarboxylase: hemE.
* Protoporphyrin => Magnesium protoporphyrin. ATP + Protoporphyrin + Magnesium cation + H2O <=> ADP + Orthophosphate + Magnesium protoporphyrin + 2 H+ (R03877, EC 6.6.1.1). Catalysed by magnesium chelatase subunit I: bchI (WAB17_04050).
* Magnesium protoporphyrin => Magnesium protoporphyrin monomethyl ester. S-Adenosyl-L-methionine + Magnesium protoporphyrin <=> S-Adenosyl-L-homocysteine + Magnesium protoporphyrin monomethyl ester (R04237, EC 2.1.1.11). Catalysed by magnesium-protoporphyrin O-methyltransferase: bchM (WAB17_03910).
* Magnesium protoporphyrin monomethyl ester => 13(1)-Hydroxy-magnesium-protoporphyrin IX 13-monomethyl ester. Magnesium protoporphyrin monomethyl ester + NADPH + H+ + Oxygen <=> 13(1)-Hydroxy-magnesium-protoporphyrin IX 13-monomethyl ester + NADP+ + H2O (R06265, EC 1.14.13.81). Catalysed by magnesium-protoporphyrin IX monomethyl ester (oxidative) cyclase: acsF (WAB17_03880).
* 13(1)-Hydroxy-magnesium-protoporphyrin IX 13-monomethyl ester => 13(1)-Oxo-magnesium-protoporphyrin IX 13-monomethyl ester. 13(1)-Hydroxy-magnesium-protoporphyrin IX 13-monomethyl ester + NADPH + H+ + Oxygen <=> 13(1)-Oxo-magnesium-protoporphyrin IX 13-monomethyl ester + NADP+ + 2 H2O (R06266, EC 1.14.13.81). Catalysed by magnesium-protoporphyrin IX monomethyl ester (oxidative) cyclase: acsF.
* 13(1)-Oxo-magnesium-protoporphyrin IX 13-monomethyl ester => Divinylprotochlorophyllide. 13(1)-Oxo-magnesium-protoporphyrin IX 13-monomethyl ester + NADPH + H+ + Oxygen <=> Divinylprotochlorophyllide + NADP+ + 2 H2O (R06267, EC 1.14.13.81). Catalysed by magnesium-protoporphyrin IX monomethyl ester (oxidative) cyclase: acsF.
* Chlorophyllide => Chlorophyll a. Chlorophyllide + Phytyl diphosphate <=> Chlorophyll a + Diphosphate (R06284, EC 2.5.1.62). Catalysed by chlorophyll/bacteriochlorophyll a synthase: chlG (WAB17_03950).
* Chlorophyllide => 3-Vinylbacteriochlorophyllide a. Chlorophyllide + 2 Reduced ferredoxin + ATP + H2O + 2 H+ <=> 3-Vinylbacteriochlorophyllide a + 2 Oxidized ferredoxin + ADP + Orthophosphate (R09053, EC 1.3.7.15). Catalysed by 3,8-divinyl chlorophyllide a/chlorophyllide a reductase subunit Y: bchY (WAB17_04005); 3,8-divinyl chlorophyllide a/chlorophyllide a reductase subunit Z: bchZ (WAB17_04000).
* 3-Vinylbacteriochlorophyllide a => 3-Hydroxyethylbacteriochlorophyllide a. 3-Vinylbacteriochlorophyllide a + H2O <=> 3-Hydroxyethylbacteriochlorophyllide a (R09054, EC 4.2.1.165). Catalysed by 3-vinyl bacteriochlorophyllide hydratase: bchF (WAB17_03935).
* 3-Hydroxyethylbacteriochlorophyllide a => Bacteriochlorophyllide a. 3-Hydroxyethylbacteriochlorophyllide a + NAD+ <=> Bacteriochlorophyllide a + NADH + H+ (R09055, EC 1.1.1.396). Catalysed by bacteriochlorophyllide a dehydrogenase: bchC (WAB17_04015).
* Bacteriochlorophyllide b => Geranylgeranyl bacteriochlorophyllide b. Bacteriochlorophyllide b + Geranylgeranyl diphosphate <=> Geranylgeranyl bacteriochlorophyllide b + Diphosphate (R11517, EC 2.5.1.133). Catalysed by chlorophyll/bacteriochlorophyll a synthase: chlG.
* Bacteriochlorophyllide a => Geranylgeranyl bacteriochlorophyllide a. Geranylgeranyl diphosphate + Bacteriochlorophyllide a <=> Geranylgeranyl bacteriochlorophyllide a + Diphosphate (R11514, EC 2.5.1.133). Catalysed by chlorophyll/bacteriochlorophyll a synthase: chlG.
* Chlorophyllide => 3-Hydroxyethylchlorophyllide a. Chlorophyllide + H2O <=> 3-Hydroxyethylchlorophyllide a (R09059, EC 4.2.1.165). Catalysed by 3-vinyl bacteriochlorophyllide hydratase: bchF.
* 3-Hydroxyethylchlorophyllide a => 3-Hydroxyethylbacteriochlorophyllide a. 3-Hydroxyethylchlorophyllide a + 2 Reduced ferredoxin + ATP + H2O + 2 H+ <=> 3-Hydroxyethylbacteriochlorophyllide a + 2 Oxidized ferredoxin + ADP + Orthophosphate (R09060, EC 1.3.7.15). Catalysed by 3,8-divinyl chlorophyllide a/chlorophyllide a reductase subunit Y: bchY; 3,8-divinyl chlorophyllide a/chlorophyllide a reductase subunit Z: bchZ.
* Chlorophyllide b => Chlorophyll b. Chlorophyllide b + Phytyl diphosphate <=> Chlorophyll b + Diphosphate (R09067, EC 2.5.1.62). Catalysed by chlorophyll/bacteriochlorophyll a synthase: chlG.
* Protochlorophyllide => Chlorophyllide. Chlorophyllide + Oxidized ferredoxin + 2 ADP + 2 Orthophosphate <=> Protochlorophyllide + Reduced ferredoxin + 2 ATP + 2 H2O (R06282, EC 1.3.7.7). Catalysed by light-independent protochlorophyllide reductase subunit L: bchL (WAB17_03915); light-independent protochlorophyllide reductase subunit B: bchB (WAB17_03925).
* Fe2+ => Fe3+. Oxygen + 4 Fe2+ + 4 H+ <=> 4 Fe3+ + 2 H2O (R00078, EC 1.16.3.1). Catalysed by bacterioferritin: bfr (WAB17_02385).
